Organism: Cynoglossus semilaevis. Proteins placed by automatic annotation (unreviewed entries).

Member: N-acylneuraminate cytidylyltransferase (EC 2.7.7.43). Genes: ENSCSEG00000000879.1 (A0A3P8UDJ1)
  an N-acylneuraminate + CTP = a CMP-N-acyl-beta-neuraminate + diphosphate [RHEA:11344]

Pathway: N-acetylneuraminate metabolism (amino-sugar metabolism) in Cynoglossus semilaevis.
